Pathway: Efferocytosis - Xanthomonas euvesicatoria pv. citrumelo F1
KEGG pathway xax04148
Organism: Xanthomonas euvesicatoria pv. citrumelo F1 (Prokaryotes > Bacteria > other Gammaproteobacteria > Xanthomonas)
Projected from a reference pathway through KEGG orthologs, so not all of it need apply to this organism.
Class: Cellular Processes > Transport and catabolism

[Genes]
- argI (XACM_3878): arginase [K01476; EC 3.5.3.1]
- petA (XACM_2436): ubiquinol cytochrome C oxidoreductase, iron-sulfur subunit [K00411; EC 7.1.1.8]
